Vesicle trafficking > exocytic trafficking > exocytosis regulation > regulatory protein (NERD1)
Sorghum bicolor, MapMan bin assignment (PLAZA 5.0)

Identifier: 22.5.2.3
Parent bin: Vesicle trafficking > exocytic trafficking > exocytosis regulation

Genes assigned to this bin (1):
- LOC110430941 (uncharacterized LOC110430941)
